Cytoskeleton organisation > microtubular network > microtubule dynamics > microtubule (MT) plus-end-tracking
Marchantia polymorpha, MapMan bin assignment (MapMan store resource 538)

Identifier: 20.1.5.1
Parent bin: Cytoskeleton organisation > microtubular network > microtubule dynamics
Child terms with annotated genes: Cytoskeleton organisation > microtubular network > microtubule dynamics > microtubule (MT) plus-end-tracking > MT plus-end-tracking protein (EB1) (2); Cytoskeleton organisation > microtubular network > microtubule dynamics > microtubule (MT) plus-end-tracking > MT plus-end-tracking protein (SPR1) (1)

Cytoskeleton organisation > microtubular network > microtubule dynamics > microtubule (MT) plus-end-tracking > MT plus-end-tracking protein (EB1) (2):
mapoly0073s0021, mapoly0007s0134

Cytoskeleton organisation > microtubular network > microtubule dynamics > microtubule (MT) plus-end-tracking > MT plus-end-tracking protein (SPR1) (1):
- mapoly0011s0101
